Organism: Duganella callida. Proteins placed by automatic annotation (unreviewed entries).

Sub-pathway: N-formimidoyl-L-glutamate from L-histidine
Step 1 of 3: histidine ammonia-lyase (EC 4.3.1.3). Genes: hutH (E4L98_28585, A0A4Y9S1B0)
  L-histidine = trans-urocanate + NH4(+) [RHEA:21232]
Step 2 of 3: urocanate hydratase (EC 4.2.1.49). Genes: hutU (E4L98_28590, A0A4Y9RX54)
  4-imidazolone-5-propanoate = trans-urocanate + H2O [RHEA:13101]
Step 3 of 3: imidazolonepropionase (EC 3.5.2.7). Genes: hutI (E4L98_28565, A0A4Y9S175)
  4-imidazolone-5-propanoate + H2O = N-formimidoyl-L-glutamate [RHEA:23660]

Pathway: L-histidine degradation into L-glutamate (amino-acid degradation) in Duganella callida.
